Rat-GEM: Transport reactions (part 23 of 23)
Organism: Rattus norvegicus
4013 reactions and 532 genes.

3895. Transport of 12-Hydroperoxyeicosa-5, 8, 10, 14-Tetraenoate, by FATP (MAR09962), EC 3.1.1.4
   12(S)-HPETE [cytosol] + ATP [cytosol] + H2O [cytosol] -> 12(S)-HPETE [extracellular] + ADP [cytosol] + H+ [cytosol] + Pi [cytosol]
   Evidence: PMID 9831619, 5555776, 23104810

3896. Transport of 12-Hydroperoxyeicosa-5, 8, 10, 14-Tetraenoate, by Diffusion (MAR11569)
   12(S)-HPETE [extracellular] -> 12(S)-HPETE [cytosol]
   Evidence: PMID 17494091, 17164132, 8593700

3897. Transport of 15(S)-HPETE, Active Transport (MAR09963), EC 3.1.1.4
   15(S)-HPETE [cytosol] + ATP [cytosol] + H2O [cytosol] -> 15(S)-HPETE [extracellular] + ADP [cytosol] + H+ [cytosol] + Pi [cytosol]
   Evidence: PMID 23104810

3898. Transport of 15(S)-HPETE, Diffusion (MAR11570)
   15(S)-HPETE [extracellular] -> 15(S)-HPETE [cytosol]
   Evidence: PMID 17494091, 17164132, 8593700

3899. Transport of 5-Amino-4-Oxopentanoate, Proton Symport (MAR09985), EC 3.1.1.4
   5-aminolevulinate [cytosol] + 2 H+ [cytosol] <-> 5-aminolevulinate [extracellular] + 2 H+ [extracellular]
   Genes: Slc15a1
   Evidence: PMID 19789362

3900. 5-Aminolevulinate Transport in via Proton Symport (MAR11307)
   5-aminolevulinate [extracellular] + H+ [extracellular] -> 5-aminolevulinate [cytosol] + H+ [cytosol]
   Genes: Slc15a1 or Slc36a1
   Evidence: PMID 19789362

3901. transport of omega-muricholic acid (cytosol to extracellular) (MAR10082)
   ATP [cytosol] + H2O [cytosol] + omega-muricholic acid [cytosol] -> ADP [cytosol] + H+ [cytosol] + Pi [cytosol] + omega-muricholic acid [extracellular]
   Genes: Abcb11 or Abcc3
   Evidence: PMID 17404808, 19498215

3902. transport of omega-muricholic acid (cytosol to extracellular) (MAR10118)
   2 Na+ [extracellular] + omega-muricholic acid [extracellular] -> 2 Na+ [cytosol] + omega-muricholic acid [cytosol]
   Genes: Slc10a1
   Evidence: PMID 17404808, 19498215

3903. transport of dehydrocholic acid (cytosol to extracellular) (MAR10110)
   ATP [cytosol] + H2O [cytosol] + dehydrocholic acid [cytosol] -> ADP [cytosol] + H+ [cytosol] + Pi [cytosol] + dehydrocholic acid [extracellular]
   Genes: Abcb11 or Abcc3
   Evidence: PMID 17404808, 19498215

3904. transport of dehydrocholic acid (cytosol to extracellular) (MAR10120)
   2 Na+ [extracellular] + dehydrocholic acid [extracellular] -> 2 Na+ [cytosol] + dehydrocholic acid [cytosol]
   Genes: Slc10a1
   Evidence: PMID 17404808, 19498215

3905. transport of tauro-hyodeoxycholic acid (cytosol to extracellular) (MAR10125)
   ATP [cytosol] + H2O [cytosol] + tauro-hyodeoxycholic acid [cytosol] -> ADP [cytosol] + H+ [cytosol] + Pi [cytosol] + tauro-hyodeoxycholic acid [extracellular]
   Genes: Abcb11 or Abcc3
   Evidence: PMID 17404808, 19498215

3906. transport of tauro-hyodeoxycholic acid (cytosol to extracellular) (MAR10127)
   2 Na+ [extracellular] + tauro-hyodeoxycholic acid [extracellular] -> 2 Na+ [cytosol] + tauro-hyodeoxycholic acid [cytosol]
   Genes: Slc10a1
   Evidence: PMID 17404808, 19498215

3907. Transport of 11, 12-EET, FATP (MAR10146)
   11,12-EET [cytosol] + ATP [cytosol] + H2O [cytosol] -> 11,12-EET [extracellular] + ADP [cytosol] + H+ [cytosol] + Pi [cytosol]
   Evidence: PMID 23104810

3908. Transport of 11, 12-EET, Diffusion (MAR11574)
   11,12-EET [extracellular] -> 11,12-EET [cytosol]
   Evidence: PMID 17494091, 17164132, 8593700

3909. Transport of 14, 15-EET, Active Transport (MAR10147)
   14,15-EET [cytosol] + ATP [cytosol] + H2O [cytosol] -> 14,15-EET [extracellular] + ADP [cytosol] + H+ [cytosol] + Pi [cytosol]
   Evidence: PMID 9831619, 5555776, 23104810

3910. Transport of 14, 15-EET, Diffusion (MAR11575)
   14,15-EET [extracellular] -> 14,15-EET [cytosol]
   Evidence: PMID 17494091, 17164132, 8593700

3911. Transport of 12S-HHT, FATP (MAR10154)
   12(S)-HHT [cytosol] + ATP [cytosol] + H2O [cytosol] -> 12(S)-HHT [extracellular] + ADP [cytosol] + H+ [cytosol] + Pi [cytosol]
   Evidence: PMID 24653705, 9831619, 5555776, 23104810

3912. Transport of 12S-HHT by Diffusion (MAR11576)
   12(S)-HHT [extracellular] -> 12(S)-HHT [cytosol]
   Evidence: PMID 17494091, 17164132, 8593700

3913. Transport of 15-Hydroxy- (8Z, 11Z, 13E)-Eicosatrienoate, Active Transport (MAR10165)
   15(S)-HETrE [cytosol] + ATP [cytosol] + H2O [cytosol] -> 15(S)-HETrE [extracellular] + ADP [cytosol] + H+ [cytosol] + Pi [cytosol]
   Evidence: PMID 24653705, 9831619, 5555776, 23104810

3914. Transport of 15-Hydroxy- (8Z, 11Z, 13E)-Eicosatrienoate, Active (MAR11578)
   15(S)-HETrE [extracellular] + ATP [cytosol] + H2O [cytosol] -> 15(S)-HETrE [cytosol] + ADP [cytosol] + H+ [cytosol] + Pi [cytosol]
   Genes: Slc27a5 or Slc27a6 or Slc27a1 or Slc27a2 or Slc27a3 or Slc27a4
   Evidence: PMID 16868315, 17901542, 16357361, 17495600

3915. Transport of 15(S)-HEPE, Active Transport (MAR10171)
   15(S)-HEPE [cytosol] + ATP [cytosol] + H2O [cytosol] -> 15(S)-HEPE [extracellular] + ADP [cytosol] + H+ [cytosol] + Pi [cytosol]
   Evidence: PMID 24653705, 9831619, 5555776, 23104810

3916. Transport of 15(S)-HEPE, Diffusion (MAR11579)
   15(S)-HEPE [extracellular] -> 15(S)-HEPE [cytosol]
   Evidence: PMID 17494091, 17164132, 8593700

3917. Transport of 14, 15-DIHETE, Active Transport (MAR10173)
   14,15-DiHETE [cytosol] + ATP [cytosol] + H2O [cytosol] -> 14,15-DiHETE [extracellular] + ADP [cytosol] + H+ [cytosol] + Pi [cytosol]
   Evidence: PMID 24653705, 9831619, 5555776, 23104810

3918. Transport of 14, 15-DIHETE, Diffusion (MAR11580)
   14,15-DiHETE [extracellular] -> 14,15-DiHETE [cytosol]
   Evidence: PMID 17494091, 17164132, 8593700

3919. Transport of Thromboxane B2 (MAR10407)
   ATP [cytosol] + H2O [cytosol] + thromboxane B2 [cytosol] -> ADP [cytosol] + H+ [cytosol] + Pi [cytosol] + thromboxane B2 [extracellular]
   Evidence: PMID 15070098

3920. Transport of L-Normetanephrine (MAR10479)
   normetanephrine [extracellular] <-> normetanephrine [cytosol]
   Evidence: PMID 24870542

3921. L-Normetanephrine Seceretion via Secretory Vesicle (ATP Driven) (MAR11314)
   2 ATP [cytosol] + 2 H2O [cytosol] + 3 normetanephrine [cytosol] -> 2 ADP [cytosol] + 2 H+ [cytosol] + 3 normetanephrine [extracellular] + 2 Pi [cytosol]
   Evidence: PMID 21749716

3922. N-Acetylneuraminate Proton Symport (MAR11308), EC 3.1.4.12
   H+ [extracellular] + N-acetylneuraminate [extracellular] -> H+ [cytosol] + N-acetylneuraminate [cytosol]
   Evidence: PMID 21749716

3923. N-Acetylneuraminate Export (MAR11323)
   N-acetylneuraminate [cytosol] -> N-acetylneuraminate [extracellular]
   Evidence: PMID 25901891

3924. ABC-type xenobiotic transporter (MAR11587), EC 7.6.2.2, 7.6.2.1
   ATP [cytosol] + H2O [cytosol] + 1-Docosahexenoylglycerophosphocholine (Delta 4, 7, 10, 13, 16, 19), Sn1-Lpc (22:6) [cytosol] -> ADP [cytosol] + H+ [cytosol] + Pi [cytosol] + 1-Docosahexenoylglycerophosphocholine (Delta 4, 7, 10, 13, 16, 19), Sn1-Lpc (22:6) [extracellular]
   Genes: Abcb4 or Atp8b1 or Atp8b2 or Abca1 or Atp10a
   Evidence: PMID 9070263, 11355874, 25947375

3925. ABC-type xenobiotic transporter (MAR11674), EC 7.6.2.2, 7.6.2.1
   1-Docosahexenoylglycerophosphocholine (Delta 4, 7, 10, 13, 16, 19), Sn1-Lpc (22:6) [extracellular] -> 1-Docosahexenoylglycerophosphocholine (Delta 4, 7, 10, 13, 16, 19), Sn1-Lpc (22:6) [cytosol]
   Evidence: PMID 10856719

3926. Transport of 2-Linoleoylglycerophosphocholine (MAR11588), EC 7.6.2.2, 7.6.2.1
   ATP [cytosol] + H2O [cytosol] + 2-Linoleoylglycerophosphocholine [cytosol] -> ADP [cytosol] + H+ [cytosol] + Pi [cytosol] + 2-Linoleoylglycerophosphocholine [extracellular]
   Genes: Abcb4 or Atp8b1 or Atp8b2 or Abca1 or Atp10a
   Evidence: PMID 9070263, 11355874, 25947375

3927. Transport of 2-Linoleoylglycerophosphocholine, Vescicular (MAR11653)
   2-Linoleoylglycerophosphocholine [extracellular] -> 2-Linoleoylglycerophosphocholine [cytosol]
   Evidence: PMID 10856719

3928. Transport of 2-Oleoylglycerophosphocholine (MAR11589), EC 7.6.2.2, 7.6.2.1
   ATP [cytosol] + H2O [cytosol] + 2-Oleoylglycerophosphocholine [cytosol] -> ADP [cytosol] + H+ [cytosol] + Pi [cytosol] + 2-Oleoylglycerophosphocholine [extracellular]
   Genes: Abcb4 or Atp8b1 or Atp8b2 or Abca1 or Atp10a
   Evidence: PMID 9070263, 11355874, 25947375

3929. Transport of 2-Oleoylglycerophosphocholine, Vescicular (MAR11654)
   2-Oleoylglycerophosphocholine [extracellular] -> 2-Oleoylglycerophosphocholine [cytosol]
   Evidence: PMID 10856719

3930. Transport of 2-Stearoylglycerophosphocholine (MAR11590), EC 7.6.2.2, 7.6.2.1
   ATP [cytosol] + H2O [cytosol] + 2-Stearoylglycerophosphocholine [cytosol] -> ADP [cytosol] + H+ [cytosol] + Pi [cytosol] + 2-Stearoylglycerophosphocholine [extracellular]
   Genes: Abcb4 or Atp8b1 or Atp8b2 or Abca1 or Atp10a
   Evidence: PMID 9070263, 11355874, 25947375

3931. Transport of 2-Stearoylglycerophosphocholine, Vescicular (MAR11655)
   2-Stearoylglycerophosphocholine [extracellular] -> 2-Stearoylglycerophosphocholine [cytosol]
   Evidence: PMID 10856719

3932. Transport of 1-Arachidonoyl-Glycero-3-Phosphocholine (MAR11591), EC 7.6.2.2, 7.6.2.1
   ATP [cytosol] + H2O [cytosol] + 1-Arachidonoyl-Glycero-3-Phosphocholine [cytosol] -> ADP [cytosol] + H+ [cytosol] + Pi [cytosol] + 1-Arachidonoyl-Glycero-3-Phosphocholine [extracellular]
   Genes: Abcb4 or Atp8b1 or Atp8b2 or Abca1 or Atp10a
   Evidence: PMID 9070263, 11355874, 25947375

3933. Transport of 1-Arachidonoyl-Glycero-3-Phosphocholine, Vescicular (MAR11656)
   1-Arachidonoyl-Glycero-3-Phosphocholine [extracellular] -> 1-Arachidonoyl-Glycero-3-Phosphocholine [cytosol]
   Evidence: PMID 10856719

3934. Transport of 1-Docosahexaenoylglycerophosphocholine (MAR11592), EC 7.6.2.2, 7.6.2.1
   ATP [cytosol] + H2O [cytosol] + 1-Docosahexaenoylglycerophosphocholine [cytosol] -> ADP [cytosol] + H+ [cytosol] + Pi [cytosol] + 1-Docosahexaenoylglycerophosphocholine [extracellular]
   Genes: Abcb4 or Atp8b1 or Atp8b2 or Abca1 or Atp10a
   Evidence: PMID 9070263, 11355874, 25947375

3935. Transport of 1-Docosahexaenoylglycerophosphocholine, Vescicular (MAR11657)
   1-Docosahexaenoylglycerophosphocholine [extracellular] -> 1-Docosahexaenoylglycerophosphocholine [cytosol]
   Evidence: PMID 10856719

3936. Transport of 1-Eicosadienoylglycerophosphocholine (Delta 11, 14) (MAR11593), EC 7.6.2.2, 7.6.2.1
   ATP [cytosol] + H2O [cytosol] + 1-Eicosadienoylglycerophosphocholine (Delta 11,14) [cytosol] -> ADP [cytosol] + H+ [cytosol] + Pi [cytosol] + 1-Eicosadienoylglycerophosphocholine (Delta 11,14) [extracellular]
   Genes: Abcb4 or Atp8b1 or Atp8b2 or Abca1 or Atp10a
   Evidence: PMID 9070263, 11355874, 25947375

3937. Transport of 1-Eicosadienoylglycerophosphocholine (Delta 11, 14), Vescicular (MAR11658)
   1-Eicosadienoylglycerophosphocholine (Delta 11,14) [extracellular] -> 1-Eicosadienoylglycerophosphocholine (Delta 11,14) [cytosol]
   Evidence: PMID 10856719

3938. Transport of 1-Eicosatrienoylglycerophosphocholine (Delta 11, 14, 17) (MAR11594), EC 7.6.2.2, 7.6.2.1
   ATP [cytosol] + H2O [cytosol] + 1-Eicosatrienoylglycerophosphocholine (Delta 11, 14, 17) [cytosol] -> ADP [cytosol] + H+ [cytosol] + Pi [cytosol] + 1-Eicosatrienoylglycerophosphocholine (Delta 11, 14, 17) [extracellular]
   Genes: Abcb4 or Atp8b1 or Atp8b2 or Abca1 or Atp10a
   Evidence: PMID 9070263, 11355874, 25947375

3939. transport of 1-Eicosatrienoylglycerophosphocholine (cytosol to extracellular) (MAR11659)
   1-Eicosatrienoylglycerophosphocholine (Delta 11, 14, 17) [extracellular] -> 1-Eicosatrienoylglycerophosphocholine (Delta 11, 14, 17) [cytosol]
   Evidence: PMID 10856719

3940. Transport of 1-Heptadecanoylglycerophosphocholine (MAR11595), EC 7.6.2.2, 7.6.2.1
   ATP [cytosol] + H2O [cytosol] + 1-Heptadecanoylglycerophosphocholine [cytosol] -> ADP [cytosol] + H+ [cytosol] + Pi [cytosol] + 1-Heptadecanoylglycerophosphocholine [extracellular]
   Genes: Abcb4 or Atp8b1 or Atp8b2 or Abca1 or Atp10a
   Evidence: PMID 9070263, 11355874, 25947375

3941. Transport of 1-Heptadecanoylglycerophosphocholine, Vescicular (MAR11660)
   1-Heptadecanoylglycerophosphocholine [extracellular] -> 1-Heptadecanoylglycerophosphocholine [cytosol]
   Evidence: PMID 10856719

3942. Transport of 1-Linoleoylglycerophosphocholine (Delta 9, 12) (MAR11596), EC 7.6.2.2, 7.6.2.1
   ATP [cytosol] + H2O [cytosol] + 1-Linoleoylglycerophosphocholine (Delta 9,12) [cytosol] -> ADP [cytosol] + H+ [cytosol] + Pi [cytosol] + 1-Linoleoylglycerophosphocholine (Delta 9,12) [extracellular]
   Genes: Abcb4 or Atp8b1 or Atp8b2 or Abca1 or Atp10a
   Evidence: PMID 9070263, 11355874, 25947375

3943. Transport of 1-Linoleoylglycerophosphocholine (Delta 9, 12), Vescicular (MAR11661), EC 7.6.2.2, 7.6.2.1
   1-Linoleoylglycerophosphocholine (Delta 9,12) [extracellular] -> 1-Linoleoylglycerophosphocholine (Delta 9,12) [cytosol]
   Evidence: PMID 10856719

3944. Transport of 1-Myristoylglycerophosphocholine (MAR11597), EC 7.6.2.2, 7.6.2.1
   ATP [cytosol] + H2O [cytosol] + 1-Myristoylglycerophosphocholine [cytosol] -> ADP [cytosol] + H+ [cytosol] + Pi [cytosol] + 1-Myristoylglycerophosphocholine [extracellular]
   Genes: Abcb4 or Atp8b1 or Atp8b2 or Abca1 or Atp10a
   Evidence: PMID 9070263, 11355874, 25947375

3945. Transport of 1-Myristoylglycerophosphocholine, Vescicular (MAR11662)
   1-Myristoylglycerophosphocholine [extracellular] -> 1-Myristoylglycerophosphocholine [cytosol]
   Evidence: PMID 10856719

3946. Transport of 1-Pentadecanoylglycerophosphocholine, Sn1-Lpc (15:0) (MAR11598), EC 7.6.2.2, 7.6.2.1
   ATP [cytosol] + H2O [cytosol] + 1-Pentadecanoylglycerophosphocholine, Sn1-Lpc (15:0) [cytosol] -> ADP [cytosol] + H+ [cytosol] + Pi [cytosol] + 1-Pentadecanoylglycerophosphocholine, Sn1-Lpc (15:0) [extracellular]
   Genes: Abcb4 or Atp8b1 or Atp8b2 or Abca1 or Atp10a
   Evidence: PMID 9070263, 11355874, 25947375

3947. Transport of 1-Pentadecanoylglycerophosphocholine, Sn1-Lpc (15:0), Vescicular (MAR11663)
   1-Pentadecanoylglycerophosphocholine, Sn1-Lpc (15:0) [extracellular] -> 1-Pentadecanoylglycerophosphocholine, Sn1-Lpc (15:0) [cytosol]
   Evidence: PMID 10856719

3948. transport of 1-Octadeca-Trienoylglycerophosphocholine (cytosol to extracellular) (MAR11599), EC 7.6.2.2, 7.6.2.1
   ATP [cytosol] + H2O [cytosol] + 1-Octadeca-Trienoylglycerophosphocholine, Sn1-Lpc (18:3, Delta 9, 12, 15) [cytosol] -> ADP [cytosol] + H+ [cytosol] + Pi [cytosol] + 1-Octadeca-Trienoylglycerophosphocholine, Sn1-Lpc (18:3, Delta 9, 12, 15) [extracellular]
   Genes: Abcb4 or Atp8b1 or Atp8b2 or Abca1 or Atp10a
   Evidence: PMID 9070263, 11355874, 25947375

3949. transport of 1-Octadeca-Trienoylglycerophosphocholine (cytosol to extracellular) (MAR11664)
   1-Octadeca-Trienoylglycerophosphocholine, Sn1-Lpc (18:3, Delta 9, 12, 15) [extracellular] -> 1-Octadeca-Trienoylglycerophosphocholine, Sn1-Lpc (18:3, Delta 9, 12, 15) [cytosol]
   Evidence: PMID 10856719

3950. transport of 1-Octadeca-Trienoylglycerophosphocholine (cytosol to extracellular) (MAR11600), EC 7.6.2.2, 7.6.2.1
   ATP [cytosol] + H2O [cytosol] + 1-Octadeca-Trienoylglycerophosphocholine, Sn1-Lpc (18:3, Delta 6, 9, 12) [cytosol] -> ADP [cytosol] + H+ [cytosol] + Pi [cytosol] + 1-Octadeca-Trienoylglycerophosphocholine, Sn1-Lpc (18:3, Delta 6, 9, 12) [extracellular]
   Genes: Abcb4 or Atp8b1 or Atp8b2 or Abca1 or Atp10a
   Evidence: PMID 9070263, 11355874, 25947375

3951. transport of 1-Octadeca-Trienoylglycerophosphocholine (cytosol to extracellular) (MAR11665)
   1-Octadeca-Trienoylglycerophosphocholine, Sn1-Lpc (18:3, Delta 6, 9, 12) [extracellular] -> 1-Octadeca-Trienoylglycerophosphocholine, Sn1-Lpc (18:3, Delta 6, 9, 12) [cytosol]
   Evidence: PMID 10856719

3952. Transport of 1-NoNADecanoylglycerophosphocholine, Sn1-Lpc (19:0) (MAR11601), EC 7.6.2.2, 7.6.2.1
   ATP [cytosol] + H2O [cytosol] + 1-Nonadecanoylglycerophosphocholine, Sn1-Lpc (19:0) [cytosol] -> ADP [cytosol] + H+ [cytosol] + Pi [cytosol] + 1-Nonadecanoylglycerophosphocholine, Sn1-Lpc (19:0) [extracellular]
   Genes: Abcb4 or Atp8b1 or Atp8b2 or Abca1 or Atp10a
   Evidence: PMID 9070263, 11355874, 25947375

3953. Transport of 1-NoNADecanoylglycerophosphocholine, Sn1-Lpc (19:0), Vescicular (MAR11666), EC 7.6.2.2, 7.6.2.1
   1-Nonadecanoylglycerophosphocholine, Sn1-Lpc (19:0) [extracellular] -> 1-Nonadecanoylglycerophosphocholine, Sn1-Lpc (19:0) [cytosol]
   Evidence: PMID 10856719

3954. Transport of 1-Eicosenoylglycerophosphocholine (Delta 11) , Sn1-Lpc (20:1) (MAR11602), EC 7.6.2.2, 7.6.2.1
   ATP [cytosol] + H2O [cytosol] + 1-Eicosenoylglycerophosphocholine (Delta 11) ,Sn1-Lpc (20:1) [cytosol] -> ADP [cytosol] + H+ [cytosol] + Pi [cytosol] + 1-Eicosenoylglycerophosphocholine (Delta 11) ,Sn1-Lpc (20:1) [extracellular]
   Genes: Abcb4 or Atp8b1 or Atp8b2 or Abca1 or Atp10a
   Evidence: PMID 9070263, 11355874, 25947375

3955. transport of 1-Eicosenoylglycerophosphocholine... (cytosol to extracellular) (MAR11667), EC 7.6.2.2, 7.6.2.1
   1-Eicosenoylglycerophosphocholine (Delta 11) ,Sn1-Lpc (20:1) [extracellular] -> 1-Eicosenoylglycerophosphocholine (Delta 11) ,Sn1-Lpc (20:1) [cytosol]
   Evidence: PMID 10856719

3956. ABC-type xenobiotic transporter (MAR11603), EC 7.6.2.2, 7.6.2.1
   ATP [cytosol] + H2O [cytosol] + 1-Dihomo-Linolenoylglycerophosphocholine (20:3, Delta 8, 11, 14), Lysopc A C20:3 [cytosol] -> ADP [cytosol] + H+ [cytosol] + Pi [cytosol] + 1-Dihomo-Linolenoylglycerophosphocholine (20:3, Delta 8, 11, 14), Lysopc A C20:3 [extracellular]
   Genes: Abcb4 or Atp8b1 or Atp8b2 or Abca1 or Atp10a
   Evidence: PMID 9070263, 11355874, 25947375

3957. ABC-type xenobiotic transporter (MAR11668), EC 7.6.2.2, 7.6.2.1
   1-Dihomo-Linolenoylglycerophosphocholine (20:3, Delta 8, 11, 14), Lysopc A C20:3 [extracellular] -> 1-Dihomo-Linolenoylglycerophosphocholine (20:3, Delta 8, 11, 14), Lysopc A C20:3 [cytosol]
   Evidence: PMID 10856719

3958. transport of 1-Eicosatetraenoylglycerophosphocholine... (cytosol to extracellular) (MAR11604), EC 7.6.2.2, 7.6.2.1
   ATP [cytosol] + H2O [cytosol] + 1-Eicosatetraenoylglycerophosphocholine (Delta 8, 11, 14, 17), Sn1-Lpc (20:4) [cytosol] -> ADP [cytosol] + H+ [cytosol] + Pi [cytosol] + 1-Eicosatetraenoylglycerophosphocholine (Delta 8, 11, 14, 17), Sn1-Lpc (20:4) [extracellular]
   Genes: Abcb4 or Atp8b1 or Atp8b2 or Abca1 or Atp10a
   Evidence: PMID 9070263, 11355874, 25947375

3959. ABC-type xenobiotic transporter (MAR11669), EC 7.6.2.2, 7.6.2.1
   1-Eicosatetraenoylglycerophosphocholine (Delta 8, 11, 14, 17), Sn1-Lpc (20:4) [extracellular] -> 1-Eicosatetraenoylglycerophosphocholine (Delta 8, 11, 14, 17), Sn1-Lpc (20:4) [cytosol]
   Evidence: PMID 10856719

3960. ABC-type xenobiotic transporter (MAR11605), EC 7.6.2.2, 7.6.2.1
   ATP [cytosol] + H2O [cytosol] + 1-Eicosapentenoylglycerophosphocholine (Delta 5, 8, 11, 14, 17), Sn1-Lpc (20:5) [cytosol] -> ADP [cytosol] + H+ [cytosol] + Pi [cytosol] + 1-Eicosapentenoylglycerophosphocholine (Delta 5, 8, 11, 14, 17), Sn1-Lpc (20:5) [extracellular]
   Genes: Abcb4 or Atp8b1 or Atp8b2 or Abca1 or Atp10a
   Evidence: PMID 9070263, 11355874, 25947375

3961. ABC-type xenobiotic transporter (MAR11670), EC 7.6.2.2, 7.6.2.1
   1-Eicosapentenoylglycerophosphocholine (Delta 5, 8, 11, 14, 17), Sn1-Lpc (20:5) [extracellular] -> 1-Eicosapentenoylglycerophosphocholine (Delta 5, 8, 11, 14, 17), Sn1-Lpc (20:5) [cytosol]
   Evidence: PMID 10856719

3962. transport of 1-Docosatetraenoylglycerophosphocholine... (cytosol to extracellular) (MAR11606), EC 7.6.2.2, 7.6.2.1
   ATP [cytosol] + H2O [cytosol] + 1-Docosatetraenoylglycerophosphocholine (Delta 7, 10, 13, 16), Sn1-Lpc (22:4) [cytosol] -> ADP [cytosol] + H+ [cytosol] + Pi [cytosol] + 1-Docosatetraenoylglycerophosphocholine (Delta 7, 10, 13, 16), Sn1-Lpc (22:4) [extracellular]
   Genes: Abcb4 or Atp8b1 or Atp8b2 or Abca1 or Atp10a
   Evidence: PMID 9070263, 11355874, 25947375

3963. ABC-type xenobiotic transporter (MAR11671), EC 7.6.2.2, 7.6.2.1
   1-Docosatetraenoylglycerophosphocholine (Delta 7, 10, 13, 16), Sn1-Lpc (22:4) [extracellular] -> 1-Docosatetraenoylglycerophosphocholine (Delta 7, 10, 13, 16), Sn1-Lpc (22:4) [cytosol]
   Evidence: PMID 10856719

3964. ABC-type xenobiotic transporter (MAR11607), EC 7.6.2.2, 7.6.2.1
   ATP [cytosol] + H2O [cytosol] + 1-Docosapentenoylglycerophosphocholine (Delta 7, 10, 13, 16, 19), Sn1-Lpc (22:5)-W3 [cytosol] -> ADP [cytosol] + H+ [cytosol] + Pi [cytosol] + 1-Docosapentenoylglycerophosphocholine (Delta 7, 10, 13, 16, 19), Sn1-Lpc (22:5)-W3 [extracellular]
   Genes: Abcb4 or Atp8b1 or Atp8b2 or Abca1 or Atp10a
   Evidence: PMID 9070263, 11355874, 25947375

3965. ABC-type xenobiotic transporter (MAR11672), EC 7.6.2.2, 7.6.2.1
   1-Docosapentenoylglycerophosphocholine (Delta 7, 10, 13, 16, 19), Sn1-Lpc (22:5)-W3 [extracellular] -> 1-Docosapentenoylglycerophosphocholine (Delta 7, 10, 13, 16, 19), Sn1-Lpc (22:5)-W3 [cytosol]
   Evidence: PMID 10856719

3966. ABC-type xenobiotic transporter (MAR11608), EC 7.6.2.2, 7.6.2.1
   ATP [cytosol] + H2O [cytosol] + 1-Docosapentenoylglycerophosphocholine (Delta 4, 7, 10, 13, 16), Sn1-Lpc (22:5)-W6 [cytosol] -> ADP [cytosol] + H+ [cytosol] + Pi [cytosol] + 1-Docosapentenoylglycerophosphocholine (Delta 4, 7, 10, 13, 16), Sn1-Lpc (22:5)-W6 [extracellular]
   Genes: Abcb4 or Atp8b1 or Atp8b2 or Abca1 or Atp10a
   Evidence: PMID 9070263, 11355874, 25947375

3967. ABC-type xenobiotic transporter (MAR11673), EC 7.6.2.2, 7.6.2.1
   1-Docosapentenoylglycerophosphocholine (Delta 4, 7, 10, 13, 16), Sn1-Lpc (22:5)-W6 [extracellular] -> 1-Docosapentenoylglycerophosphocholine (Delta 4, 7, 10, 13, 16), Sn1-Lpc (22:5)-W6 [cytosol]
   Evidence: PMID 10856719

3968. Transport of 1-Lignocericylglycerophosphocholine (24:0), Lysopc A C24 (MAR11609), EC 7.6.2.2, 7.6.2.1
   ATP [cytosol] + H2O [cytosol] + 1-Lignocericylglycerophosphocholine (24:0), Lysopc A C24 [cytosol] -> ADP [cytosol] + H+ [cytosol] + Pi [cytosol] + 1-Lignocericylglycerophosphocholine (24:0), Lysopc A C24 [extracellular]
   Genes: Abcb4 or Atp8b1 or Atp8b2 or Abca1 or Atp10a
   Evidence: PMID 9070263, 11355874, 25947375

3969. transport of 1-Lignocericylglycerophosphocholine (cytosol to extracellular) (MAR11675), EC 7.6.2.2, 7.6.2.1
   1-Lignocericylglycerophosphocholine (24:0), Lysopc A C24 [extracellular] -> 1-Lignocericylglycerophosphocholine (24:0), Lysopc A C24 [cytosol]
   Evidence: PMID 10856719

3970. Transport of 1-Oleoylglycerophosphocholine (Delta 9) (MAR11610), EC 7.6.2.2, 7.6.2.1
   ATP [cytosol] + H2O [cytosol] + 1-Oleoylglycerophosphocholine (Delta 9) [cytosol] -> ADP [cytosol] + H+ [cytosol] + Pi [cytosol] + 1-Oleoylglycerophosphocholine (Delta 9) [extracellular]
   Genes: Abcb4 or Atp8b1 or Atp8b2 or Abca1 or Atp10a
   Evidence: PMID 9070263, 11355874, 25947375

3971. Transport of 1-Oleoylglycerophosphocholine (Delta 9), Vescicular (MAR11676), EC 7.6.2.2, 7.6.2.1
   1-Oleoylglycerophosphocholine (Delta 9) [extracellular] -> 1-Oleoylglycerophosphocholine (Delta 9) [cytosol]
   Evidence: PMID 10856719

3972. Transport of 1-Palmitoleoylglycerophosphocholine (Delta 9) (MAR11611), EC 7.6.2.2, 7.6.2.1
   ATP [cytosol] + H2O [cytosol] + 1-Palmitoleoylglycerophosphocholine (Delta 9) [cytosol] -> ADP [cytosol] + H+ [cytosol] + Pi [cytosol] + 1-Palmitoleoylglycerophosphocholine (Delta 9) [extracellular]
   Genes: Abcb4 or Atp8b1 or Atp8b2 or Abca1 or Atp10a
   Evidence: PMID 9070263, 11355874, 25947375

3973. Transport of 1-Palmitoleoylglycerophosphocholine (Delta 9), Vescicular (MAR11678), EC 7.6.2.2, 7.6.2.1
   1-Palmitoleoylglycerophosphocholine (Delta 9) [extracellular] -> 1-Palmitoleoylglycerophosphocholine (Delta 9) [cytosol]
   Evidence: PMID 10856719

3974. Transport of 1-Stearoylglycerophosphocholine (MAR11612), EC 7.6.2.2, 7.6.2.1
   ATP [cytosol] + H2O [cytosol] + 1-Stearoylglycerophosphocholine [cytosol] -> ADP [cytosol] + H+ [cytosol] + Pi [cytosol] + 1-Stearoylglycerophosphocholine [extracellular]
   Genes: Abcb4 or Atp8b1 or Atp8b2 or Abca1 or Atp10a
   Evidence: PMID 9070263, 11355874, 25947375

3975. Transport of 1-Stearoylglycerophosphocholine, Vescicular (MAR11679), EC 7.6.2.2, 7.6.2.1
   1-Stearoylglycerophosphocholine [extracellular] -> 1-Stearoylglycerophosphocholine [cytosol]
   Evidence: PMID 10856719

3976. Transport of 1-Didecanoylglycerophosphoethanolamine (C12:0 Pe) (MAR11613), EC 7.6.2.1
   ATP [cytosol] + H2O [cytosol] + 1-Didecanoylglycerophosphoethanolamine (C12:0 Pe) [cytosol] -> ADP [cytosol] + H+ [cytosol] + Pi [cytosol] + 1-Didecanoylglycerophosphoethanolamine (C12:0 Pe) [extracellular]
   Genes: Atp11a or Atp11c
   Evidence: PMID 25947375

3977. Transport of 1-Didecanoylglycerophosphoethanolamine (C12:0 Pe), Vescicular (MAR11680), EC 7.6.2.2, 7.6.2.1
   1-Didecanoylglycerophosphoethanolamine (C12:0 Pe) [extracellular] -> 1-Didecanoylglycerophosphoethanolamine (C12:0 Pe) [cytosol]
   Evidence: PMID 10856719

3978. Transport of 1-Tridecanoylglycerophosphoethanolamine (C13:0 Pe) (MAR11614), EC 7.6.2.1
   ATP [cytosol] + H2O [cytosol] + 1-Tridecanoylglycerophosphoethanolamine (C13:0 Pe) [cytosol] -> ADP [cytosol] + H+ [cytosol] + Pi [cytosol] + 1-Tridecanoylglycerophosphoethanolamine (C13:0 Pe) [extracellular]
   Genes: Atp11a or Atp11c
   Evidence: PMID 25947375

3979. Transport of 1-Tridecanoylglycerophosphoethanolamine (C13:0 Pe), Vescicular (MAR11681), EC 7.6.2.2, 7.6.2.1
   1-Tridecanoylglycerophosphoethanolamine (C13:0 Pe) [extracellular] -> 1-Tridecanoylglycerophosphoethanolamine (C13:0 Pe) [cytosol]
   Evidence: PMID 10856719

3980. Transport of 1-Myristoylglycerophosphoethanolamine (C14:0 Pe) (MAR11615), EC 7.6.2.1
   ATP [cytosol] + H2O [cytosol] + 1-Myristoylglycerophosphoethanolamine (C14:0 Pe) [cytosol] -> ADP [cytosol] + H+ [cytosol] + Pi [cytosol] + 1-Myristoylglycerophosphoethanolamine (C14:0 Pe) [extracellular]
   Genes: Atp11a or Atp11c
   Evidence: PMID 25947375

3981. Transport of 1-Myristoylglycerophosphoethanolamine (C14:0 Pe), Vescicular (MAR11682), EC 7.6.2.2, 7.6.2.1
   1-Myristoylglycerophosphoethanolamine (C14:0 Pe) [extracellular] -> 1-Myristoylglycerophosphoethanolamine (C14:0 Pe) [cytosol]
   Evidence: PMID 10856719

3982. Transport of 1-Pentadecanoylglycerophosphoethanolamine (C15:0 Pe) (MAR11616), EC 7.6.2.1
   ATP [cytosol] + H2O [cytosol] + 1-Pentadecanoylglycerophosphoethanolamine (C15:0 Pe) [cytosol] -> ADP [cytosol] + H+ [cytosol] + Pi [cytosol] + 1-Pentadecanoylglycerophosphoethanolamine (C15:0 Pe) [extracellular]
   Genes: Atp11a or Atp11c
   Evidence: PMID 25947375

3983. Transport of 1-Pentadecanoylglycerophosphoethanolamine (C15:0 Pe), Vescicular (MAR11683), EC 7.6.2.2, 7.6.2.1
   1-Pentadecanoylglycerophosphoethanolamine (C15:0 Pe) [extracellular] -> 1-Pentadecanoylglycerophosphoethanolamine (C15:0 Pe) [cytosol]
   Evidence: PMID 10856719

3984. Transport of 1-Hexadecenoylglycerophosphoethanolamine (C16:1 Pe, Delta 9) (MAR11617), EC 7.6.2.1
   ATP [cytosol] + H2O [cytosol] + 1-Hexadecenoylglycerophosphoethanolamine (C16:1 Pe, Delta 9) [cytosol] -> ADP [cytosol] + H+ [cytosol] + Pi [cytosol] + 1-Hexadecenoylglycerophosphoethanolamine (C16:1 Pe, Delta 9) [extracellular]
   Genes: Atp11a or Atp11c
   Evidence: PMID 25947375

3985. transport of 1-Hexadecenoylglycerophosphoethanolamine (cytosol to extracellular) (MAR11684), EC 7.6.2.2, 7.6.2.1
   1-Hexadecenoylglycerophosphoethanolamine (C16:1 Pe, Delta 9) [extracellular] -> 1-Hexadecenoylglycerophosphoethanolamine (C16:1 Pe, Delta 9) [cytosol]
   Evidence: PMID 10856719

3986. Transport of 1-Heptadecanoylglycerophosphoethanolamine (C17:0 Pe) (MAR11618), EC 7.6.2.1
   ATP [cytosol] + H2O [cytosol] + 1-Heptadecanoylglycerophosphoethanolamine (C17:0 Pe) [cytosol] -> ADP [cytosol] + H+ [cytosol] + Pi [cytosol] + 1-Heptadecanoylglycerophosphoethanolamine (C17:0 Pe) [extracellular]
   Genes: Atp11a or Atp11c
   Evidence: PMID 25947375

3987. Transport of 1-Heptadecanoylglycerophosphoethanolamine (C17:0 Pe), Vescicular (MAR11685), EC 7.6.2.2, 7.6.2.1
   1-Heptadecanoylglycerophosphoethanolamine (C17:0 Pe) [extracellular] -> 1-Heptadecanoylglycerophosphoethanolamine (C17:0 Pe) [cytosol]
   Evidence: PMID 10856719

3988. 1-Eicosatrienoylglycerophosphoethanolamine (Delta 11, 14, 17), Lpe (20:3) (MAR11619), EC 7.6.2.1
   ATP [cytosol] + H2O [cytosol] + 1-Eicosatrienoylglycerophosphoethanolamine (Delta 11, 14, 17), Lpe (20:3) [cytosol] -> ADP [cytosol] + H+ [cytosol] + Pi [cytosol] + 1-Eicosatrienoylglycerophosphoethanolamine (Delta 11, 14, 17), Lpe (20:3) [extracellular]
   Genes: Atp11a or Atp11c
   Evidence: PMID 25947375

3989. transport of 1-Eicosatrienoylglycerophosphoethanolami... (cytosol to extracellular) (MAR11686), EC 7.6.2.2, 7.6.2.1
   1-Eicosatrienoylglycerophosphoethanolamine (Delta 11, 14, 17), Lpe (20:3) [extracellular] -> 1-Eicosatrienoylglycerophosphoethanolamine (Delta 11, 14, 17), Lpe (20:3) [cytosol]
   Evidence: PMID 10856719

3990. transport of 1-Docosahexenoylglyceroethanolamine... (cytosol to extracellular) (MAR11620), EC 7.6.2.1
   ATP [cytosol] + H2O [cytosol] + 1-Docosahexenoylglyceroethanolamine (Delta 4, 7, 10, 13, 16, 19), Lpe (22:6) [cytosol] -> ADP [cytosol] + H+ [cytosol] + Pi [cytosol] + 1-Docosahexenoylglyceroethanolamine (Delta 4, 7, 10, 13, 16, 19), Lpe (22:6) [extracellular]
   Genes: Atp11a or Atp11c
   Evidence: PMID 25947375

3991. ABC-type xenobiotic transporter (MAR11687), EC 7.6.2.2, 7.6.2.1
   1-Docosahexenoylglyceroethanolamine (Delta 4, 7, 10, 13, 16, 19), Lpe (22:6) [extracellular] -> 1-Docosahexenoylglyceroethanolamine (Delta 4, 7, 10, 13, 16, 19), Lpe (22:6) [cytosol]
   Evidence: PMID 10856719

3992. Transport of 2-Linoleoylglycerophosphoethanolamine (MAR11621), EC 7.6.2.1
   ATP [cytosol] + H2O [cytosol] + 2-Linoleoylglycerophosphoethanolamine [cytosol] -> ADP [cytosol] + H+ [cytosol] + Pi [cytosol] + 2-Linoleoylglycerophosphoethanolamine [extracellular]
   Genes: Atp11a or Atp11c
   Evidence: PMID 25947375

3993. Transport of 2-Linoleoylglycerophosphoethanolamine, Vescicular (MAR11688), EC 7.6.2.2, 7.6.2.1
   2-Linoleoylglycerophosphoethanolamine [extracellular] -> 2-Linoleoylglycerophosphoethanolamine [cytosol]
   Evidence: PMID 10856719

3994. Transport of 1-Arachidonoyl-Sn-Glycero-3-Phosphoethanolamine (MAR11622), EC 7.6.2.1
   ATP [cytosol] + H2O [cytosol] + 1-Arachidonoyl-Sn-Glycero-3-Phosphoethanolamine [cytosol] -> ADP [cytosol] + H+ [cytosol] + Pi [cytosol] + 1-Arachidonoyl-Sn-Glycero-3-Phosphoethanolamine [extracellular]
   Genes: Atp11a or Atp11c
   Evidence: PMID 25947375

3995. Transport of 1-Arachidonoyl-Sn-Glycero-3-Phosphoethanolamine, Vescicular (MAR11689), EC 7.6.2.2, 7.6.2.1
   1-Arachidonoyl-Sn-Glycero-3-Phosphoethanolamine [extracellular] -> 1-Arachidonoyl-Sn-Glycero-3-Phosphoethanolamine [cytosol]
   Evidence: PMID 10856719

3996. Transport of 1-Dihomo-Linolenoylglycerophosphoethanolamine (20:3, Delta 8, 11, 14) (MAR11623), EC 7.6.2.1
   ATP [cytosol] + H2O [cytosol] + 1-Dihomo-Linolenoylglycerophosphoethanolamine (20:3, Delta 8, 11, 14) [cytosol] -> ADP [cytosol] + H+ [cytosol] + Pi [cytosol] + 1-Dihomo-Linolenoylglycerophosphoethanolamine (20:3, Delta 8, 11, 14) [extracellular]
   Genes: Atp11a or Atp11c
   Evidence: PMID 25947375

3997. ABC-type xenobiotic transporter (MAR11690), EC 7.6.2.2, 7.6.2.1
   1-Dihomo-Linolenoylglycerophosphoethanolamine (20:3, Delta 8, 11, 14) [extracellular] -> 1-Dihomo-Linolenoylglycerophosphoethanolamine (20:3, Delta 8, 11, 14) [cytosol]
   Evidence: PMID 10856719

3998. Transport of 1-Linoleoylglycerophosphoethanolamine (Delta 9, 12) (MAR11624), EC 7.6.2.1
   ATP [cytosol] + H2O [cytosol] + 1-Linoleoylglycerophosphoethanolamine (Delta 9,12) [cytosol] -> ADP [cytosol] + H+ [cytosol] + Pi [cytosol] + 1-Linoleoylglycerophosphoethanolamine (Delta 9,12) [extracellular]
   Genes: Atp11a or Atp11c
   Evidence: PMID 25947375

3999. Transport of 1-Linoleoylglycerophosphoethanolamine (Delta 9, 12), Vescicular (MAR11691), EC 7.6.2.2, 7.6.2.1
   1-Linoleoylglycerophosphoethanolamine (Delta 9,12) [extracellular] -> 1-Linoleoylglycerophosphoethanolamine (Delta 9,12) [cytosol]
   Evidence: PMID 10856719

4000. Transport of 1-Palmitoylglycerophosphoethanolamine (MAR11625), EC 7.6.2.1
   ATP [cytosol] + H2O [cytosol] + 1-Palmitoylglycerophosphoethanolamine [cytosol] -> ADP [cytosol] + H+ [cytosol] + Pi [cytosol] + 1-Palmitoylglycerophosphoethanolamine [extracellular]
   Genes: Atp11a or Atp11c
   Evidence: PMID 25947375

4001. Transport of 1-Palmitoylglycerophosphoethanolamine, Vescicular (MAR11693), EC 7.6.2.1
   1-Palmitoylglycerophosphoethanolamine [extracellular] -> 1-Palmitoylglycerophosphoethanolamine [cytosol]
   Evidence: PMID 10856719

4002. Transport of 1-Oleoylglycerophosphoethanolamine (Delta 9) (MAR11626), EC 7.6.2.1
   ATP [cytosol] + H2O [cytosol] + 1-Oleoylglycerophosphoethanolamine (Delta 9) [cytosol] -> ADP [cytosol] + H+ [cytosol] + Pi [cytosol] + 1-Oleoylglycerophosphoethanolamine (Delta 9) [extracellular]
   Genes: Atp11a or Atp11c
   Evidence: PMID 25947375

4003. Transport of 1-Oleoylglycerophosphoethanolamine (Delta 9), Vescicular (MAR11692), EC 7.6.2.1
   1-Oleoylglycerophosphoethanolamine (Delta 9) [extracellular] -> 1-Oleoylglycerophosphoethanolamine (Delta 9) [cytosol]
   Evidence: PMID 10856719

4004. Transport of 1-Palmitoylglycerophosphocholine (MAR11627), EC 7.6.2.2, 7.6.2.1
   ATP [cytosol] + H2O [cytosol] + 1-Palmitoylglycerophosphocholine [cytosol] -> ADP [cytosol] + H+ [cytosol] + Pi [cytosol] + 1-Palmitoylglycerophosphocholine [extracellular]
   Genes: Abcb4 or Atp8b1 or Atp8b2 or Abca1 or Atp10a
   Evidence: PMID 9070263, 11355874, 25947375

4005. Transport of 1-Palmitoylglycerophosphocholine, Vescicular (MAR11677), EC 7.6.2.2, 7.6.2.1
   1-Palmitoylglycerophosphocholine [extracellular] -> 1-Palmitoylglycerophosphocholine [cytosol]
   Evidence: PMID 10856719

4006. Transport of 1-Stearoylglycerophosphoethanolamine (MAR11628), EC 7.6.2.1
   ATP [cytosol] + H2O [cytosol] + 1-Stearoylglycerophosphoethanolamine [cytosol] -> ADP [cytosol] + H+ [cytosol] + Pi [cytosol] + 1-Stearoylglycerophosphoethanolamine [extracellular]
   Genes: Atp11a or Atp11c
   Evidence: PMID 25947375

4007. Transport of 1-Stearoylglycerophosphoethanolamine, Vescicular (MAR11694), EC 7.6.2.1
   1-Stearoylglycerophosphoethanolamine [extracellular] -> 1-Stearoylglycerophosphoethanolamine [cytosol]
   Evidence: PMID 10856719

4008. Facilitated Diffusion via Aquaporin into Extracellular Space (MAR11775), EC 7.6.2.2
   methylamine [cytosol] <-> methylamine [extracellular]
   Genes: Aqp8
   Evidence: PMID 15948717

4009. Rh (methylamine) (MAR11803)
   H+ [cytosol] + methylamine [extracellular] <-> H+ [extracellular] + methylamine [cytosol]
   Genes: Rhbg or Rhcg

4010. Uptake via Octn2 Transporter into Extracellular Space (MAR11808)
   hexadecenoylcarnitine(9) [extracellular] + Na+ [extracellular] -> hexadecenoylcarnitine(9) [cytosol] + Na+ [cytosol]
   Genes: Slc1a5 or Slc22a5
   Evidence: PMID 9685390, 11306651

4011. Passive Diffusion into Extracellular Space (MAR11948)
   hexadecenoylcarnitine(9) [cytosol] <-> hexadecenoylcarnitine(9) [extracellular]
   Evidence: PMID 26037250

4012. Transport As Vitamin D (MAR11815)
   calcitriol [extracellular] -> calcitriol [cytosol]
   Genes: Scarb1 or Cd36

4013. Assumed Passive Diffusion into Extracellular Space (MAR11964)
   calcitriol [cytosol] -> calcitriol [extracellular]